UMP biosynthesis via salvage pathway in Paenibacillus graminis

Class: Pyrimidine metabolism. Proteins placed by automatic annotation (unreviewed entries).

Sub-pathway: UMP from uracil
Step 1 of 1: uracil phosphoribosyltransferase (EC 2.4.2.9). Genes: upp (PGRAT_30200, A0A089MC65)
  UMP + diphosphate = 5-phospho-alpha-D-ribose 1-diphosphate + uracil [RHEA:13017]

Sub-pathway: UMP from uridine
Step 1 of 1: uridine/cytidine kinase (EC 2.7.1.48). Genes: udk (PGRAT_01480, A0A089M265)
  uridine + ATP = UMP + ADP + H(+) [RHEA:16825]
  cytidine + ATP = CMP + ADP + H(+) [RHEA:24674]
